Nuclear signaling by ERBB4

Organism: Rattus norvegicus
Source: Reactome R-RNO-1251985

Inferred computationally, by protein orthology, from the curated human pathway; names of forms and residue numbers follow that pathway's proteins.

Parent pathway: Signaling by ERBB4

References, PMID: 15023535, 16061658, 23230144, 10744726, 16778220, 11679632, 16912174, 15534001, 17018285, 18653779, 12869563, 12807903

Steps in order:

1. Cleavage of ERBB4m80 by gamma-scretase complex
Reaction: ERBB4m80 [plasma membrane] => E4ICD [cytosol]
Catalyst: gamma-secretase complex [plasma membrane], endopeptidase activity
Where:
  ERBB4m80 = any of ERBB4jmAcyt1m80 dimer, ERBB4jmAcyt2m80 dimer
  ERBB4jmAcyt1m80 dimer = complex of 2 phospho-ERBB4jmAcyt1m80 (Erbb4)
  phospho-ERBB4jmAcyt1m80 (Erbb4): with O4'-phospho-L-tyrosine at 1056, O4'-phospho-L-tyrosine at 1188, O4'-phospho-L-tyrosine at 1242
  ERBB4jmAcyt2m80 dimer = complex of 2 phospho-ERBB4jmAcyt2m80 (Erbb4)
  phospho-ERBB4jmAcyt2m80 (Erbb4): with O4'-phospho-L-tyrosine at 1172, O4'-phospho-L-tyrosine at 1226
  E4ICD = any of ERBB4jmAcyt1s80 dimer, ERBB4jmAcyt2s80 dimer
  ERBB4jmAcyt1s80 dimer = complex of 2 phospho-ERBB4jmAcyt1s80 (Erbb4)
  phospho-ERBB4jmAcyt1s80 (Erbb4): with O4'-phospho-L-tyrosine at 1056, O4'-phospho-L-tyrosine at 1188, O4'-phospho-L-tyrosine at 1242
  ERBB4jmAcyt2s80 dimer = complex of 2 phospho-ERBB4jmAcyt2s80 (Erbb4)
  phospho-ERBB4jmAcyt2s80 (Erbb4): with O4'-phospho-L-tyrosine at 1172, O4'-phospho-L-tyrosine at 1226
  gamma-secretase complex = complex of Psenen, APH-1, PSEN, NCSTN
  APH-1 = any of Aph1b, APH1A (Ca14)
  PSEN = any of Psen2 dimer, PSEN1
  Psen2 dimer = complex of Psen2(1-297), Psen2(298-448)
  PSEN1 = complex of Psen1(1-298), PSEN1(299-467)
References, PMID: 11679632
Followed by: step 8, step 6, step 4, step 9, step 2

2. Translocation of ERBB4s80 to the nucleus
Reaction: E4ICD [cytosol] => ERBB4s80 [nucleoplasm]
Negative regulators: ERBB4s80:MyrG-p-Y419-SRC [plasma membrane]
Where:
  ERBB4s80 = any of ERBB4jmAcyt1s80 dimer, ERBB4jmAcyt2s80 dimer
  ERBB4s80:MyrG-p-Y419-SRC = complex of phospho-MyrG-p-Y419-SRC (Src), E4ICD
  phospho-MyrG-p-Y419-SRC (Src): with N-myristoylglycine at 2, O4'-phospho-L-tyrosine at 419
References, PMID: 23230144, 11679632
Followed by: step 3

3. ERBB4s80 forms a complex with estrogen receptor ESR1
Reaction: ERBB4s80 + ESR1 dimer:ESTG => ERBB4s80:ESR1:estrogen
Compartment: nucleoplasm
Where:
  ESR1 dimer:ESTG = complex of ESR1 homodimer, 2 ESTG
  ESR1 homodimer = complex of 2 ESR1
  ESTG = estrogen
  ERBB4s80:ESR1:estrogen = complex of ERBB4s80, ESR1 dimer:ESTG
References, PMID: 16912174
Follows, from another pathway: ESR dimerizes (in ESR-mediated signaling)

4. ERBB4s80 binds YAP1
Reaction: YAP1 + E4ICD => ERBB4s80:YAP1
Compartment: cytosol
Where:
  ERBB4s80:YAP1 = complex of YAP1, E4ICD
References, PMID: 15023535, 19047365, 12807903
Followed by: step 5

5. Translocation of ERBB4s80:YAP1 complex to the nucleus
Reaction: ERBB4s80:YAP1 [cytosol] => ERBB4s80:YAP1 [nucleoplasm]
References, PMID: 15023535, 16061658, 12807903

6. ERBB4s80 binds STAT5A
Reaction: p-Y694-STAT5A homodimer + E4ICD => ERBB4s80:p-Y694-STAT5A
Compartment: cytosol
Where:
  p-Y694-STAT5A homodimer = complex of 2 phospho-Stat5a
  phospho-Stat5a: with O4'-phospho-L-tyrosine at 694
  ERBB4s80:p-Y694-STAT5A = complex of p-Y694-STAT5A homodimer, E4ICD
References, PMID: 15534001, 18653779
Followed by: step 7

7. ERBB4s80:STAT5A complex translocates to the nucleus
Reaction: ERBB4s80:p-Y694-STAT5A [cytosol] => ERBB4s80:p-Y694-STAT5A [nucleoplasm]
References, PMID: 15534001, 18653779

8. Translocation of cytosolic ERBB4s80 to mitochondrial matrix
Reaction: E4ICD [cytosol] => E4ICD [mitochondrial matrix]
References, PMID: 16778220

9. WWOX binds ERBB4s80
Reaction: WWOX + E4ICD => ERBB4s80:WWOX
Compartment: cytosol
Where:
  ERBB4s80:WWOX = complex of WWOX, E4ICD
References, PMID: 24308844, 16061658, 19047365

Participating genes (12): Aph1b, Ca14, Erbb4, Esr1, Ncstn, Psen1, Psen2, Psenen, Src, Stat5a, Wwox, Yap1